A KEGG organism pathway
Organism: Natronomonas halophila (Prokaryotes > Archaea > Methanobacteriota > Natronomonas)
Genes are placed on KEGG's reference pathway by orthology. The organism may not use every step.
Only part of this genome's gene assignments is listed here.

Reactions:
  D-Mannose 6-phosphate <=> D-Mannose 1-phosphate (R01818, EC 5.4.2.8). Catalysed by phosphomannomutase / phosphoglucomutase: glmM (HWV23_06165).
  D-Glyceraldehyde 3-phosphate <=> Glycerone phosphate (R01015, EC 5.3.1.1). Catalysed by triosephosphate isomerase (TIM): tpiA (HWV23_01855).
  D-Fructose => D-Fructose 1-phosphate. ATP + D-Fructose <=> ADP + D-Fructose 1-phosphate (R00866, EC 2.7.1.3). Catalysed by ketohexokinase: HWV23_12485.

This pathway is Fructose and mannose metabolism - Natronomonas halophila.
KEGG pathway nho00051
Class: Metabolism > Carbohydrate metabolism
